Pyrimidine metabolism in Gardnerella bretellae
Subsystem of 698961.3 (emmamglass/bacterialvaginosis_interactions), a genome-scale metabolic model of Gardnerella bretellae. It holds 34 reactions and 37 genes.
The model file names no subsystems; reactions are grouped by the subsystem or pathway that their identifiers have in BiGG, VMH, KEGG or MetaCyc, so a group may be only a fragment of its pathway.
Gene identifiers with a prefix, such as taa:NMY3_02481, appear to be sequence matches in KEGG and can belong to other species.

1. CARBPSYN-RXN (rxn38060_c), EC 6.3.5.5
   L-Glutamine + H2CO3 + H2O + 2 ATP -> L-Glutamate + Carbamoylphosphate + 2 ADP + Phosphate + 2 H+  (cytosol)
   Genes: taa:NMY3_02481 or gva:HMPREF0424_0918 or gva:HMPREF0424_0917 or haxi:HAALTHF_04080n

2. ASPCARBTRANS-RXN (rxn35448_c), EC 2.1.3.2
   L-Aspartate + Carbamoylphosphate -> N-Carbamoyl-L-aspartate + Phosphate + H+  (cytosol)
   Genes: gva:HMPREF0424_0927

3. Dihydroorotase (rxn35449_c), EC 3.5.2.3
   H+ + N-Carbamoyl-L-aspartate <-> H2O + S-Dihydroorotate  (cytosol)
   Genes: gva:HMPREF0424_0926

4. (S)-Dihydroorotate:Nad+ Oxidoreductase (rxn01361_c), EC 1.3.1.14, 1.3.3.2
   S-Dihydroorotate + NAD <-> Orotate + NADH + H+  (cytosol)
   Genes: gva:HMPREF0424_0923

5. OPRT (rxn38243_c), EC 2.4.2.10
   PPi + H+ + Orotidylic acid <-> PRPP + Orotate  (cytosol)
   Genes: bla:BLA_0674 or gva:HMPREF0424_0921

6. UMP diphosphorylase (rxn29942_c), EC 2.4.2.9
   Uracil + PRPP -> PPi + H+ + UMP  (cytosol)
   Genes: gva:HMPREF0424_0079

7. Ump Kinase (rxn32095_c), EC 2.7.4.14, 2.7.4.22, 2.7.4.4
   ATP + H+ + UMP <-> ADP + UDP  (cytosol)
   Genes: oek:FFI11_013145 or gvg:HMPREF0421_20809

8. Rxnqt-4150 (rxn31059_c), EC 3.1.3.5
   H2O + UMP -> Phosphate + Uridine  (cytosol)
   Genes: bana:BARAN1_0251

9. Uridine:Phosphate Alpha-D-Ribosyltransferase (rxn01366_c), EC 2.4.2.2, 2.4.2.3
   Uridine + Phosphate <-> Uracil + Ribose 1-phosphate  (cytosol)
   Genes: atm:ANT_25940 or psyt:DSAG12_03462

10. deoxyuridine:orthophosphate 2-deoxy-D-ribosyltransferase (rxn01799_c), EC 2.4.2.1, 2.4.2.23, 2.4.2.3
   Deoxyuridine + Phosphate <-> Uracil + deoxyribose-1-phosphate  (cytosol)
   Genes: atm:ANT_25940 or psyt:DSAG12_03462

11. dTTP:uridine 5'-phosphotransferase (rxn01516_c), EC 2.7.1.48
   Uridine + TTP <-> H+ + UMP + dTDP  (cytosol)

12. Thymidylate Kinase (rxn33672_c), EC 2.7.4.12, 2.7.4.13, 2.7.4.9
   ATP + H+ + dTMP <-> dTDP + ADP  (cytosol)
   Genes: gva:HMPREF0424_1272

13. (S)-dihydroorotate:quinone oxidoreductase (rxn31423_c), EC 1.3.5.2
   Chinone + S-Dihydroorotate <-> Quinol + Orotate  (cytosol)
   Genes: gva:HMPREF0424_0305

14. ODCase (rxn38244_c), EC 4.1.1.23
   Orotidylic acid + H+ -> UMP + CO2  (cytosol)
   Genes: gva:HMPREF0424_0916 or gva:HMPREF0424_0925

15. Cytidylate Kinase (rxn27766_c), EC 2.7.4.14, 2.7.4.25
   CMP + ATP + H+ <-> ADP + CDP  (cytosol)
   Genes: oek:FFI11_013145

16. 2'-Deoxycytidine diphosphate:oxidized-thioredoxin 2'-oxidoreductase (rxn30430_c), EC 1.17.4.1
   CDP + trdrd <-> dCDP + H2O + trdox  (cytosol)
   Genes: gva:HMPREF0424_0176 or kcr:Kcr_0134 or jpo:G7058_09485 or gvh:HMPREF9231_0189

17. Cytidylate Kinase (rxn28376_c), EC 2.7.4.14, 2.7.4.25
   dCMP + ATP + H+ <-> ADP + dCDP  (cytosol)
   Genes: oek:FFI11_013145

18. Thioredoxin Reductase (Nadph) (rxn32758_c), EC 1.6.4.5, 1.8.1.9
   trdox + NADPH + H+ <-> trdrd + NADP  (cytosol)
   Genes: sfu:Sfum_3874 or gva:HMPREF0424_0054 or mter:4434518_02166 or fll:EI427_00450

19. 2'-Deoxyuridine 5'-diphosphate:oxidized-thioredoxin (rxn30431_c), EC 1.17.4.1
   UDP + trdrd <-> dUDP + H2O + trdox  (cytosol)
   Genes: gva:HMPREF0424_0176 or kcr:Kcr_0134 or jpo:G7058_09485 or gvh:HMPREF9231_0189

20. ATP:dUMP phosphotransferase (rxn30447_c), EC 2.7.4.4, 2.7.4.9
   ATP + H+ + dUMP <-> ADP + dUDP  (cytosol)
   Genes: gva:HMPREF0424_1272

21. Atp:Dudp Phosphotransferase (rxn01678_c), EC 2.7.4.6
   ATP + dUDP <-> ADP + dUTP  (cytosol)

22. Dutp Pyrophosphatase (rxn32257_c), EC 3.6.1.19, 3.6.1.23
   dUTP + H2O -> dUMP + PPi + 2 H+  (cytosol)
   Genes: gva:HMPREF0424_0340 or gva:HMPREF0424_0703 or cst:CLOST_0588

23. 5,10-Methylenetetrahydrofolate:dUMP C-methyltransferase (rxn32556_c), EC 2.1.1.45
   5-10-Methylenetetrahydrofolate + dUMP -> dTMP + Dihydrofolate  (cytosol)
   Genes: gva:HMPREF0424_0404

24. 5'-nucleotidase (dTMP) (rxn29955_c), EC 3.1.3.35, 3.1.3.5
   H2O + dTMP -> Thymidine + Phosphate  (cytosol)
   Genes: bana:BARAN1_0251

25. 5'-Nucleotidase (Dump) (rxn29956_c), EC 3.1.3.5
   H2O + dUMP -> Phosphate + Deoxyuridine  (cytosol)
   Genes: bana:BARAN1_0251

26. Dctp Deaminase (rxn32567_c), EC 3.5.4.13
   dCTP + H2O + H+ <-> NH3 + dUTP  (cytosol)
   Genes: gva:HMPREF0424_1348

27. Cytidine-5'-Monophosphate Phosphoribohydrolase (rxn15049_c), EC 3.2.2.10
   H2O + CMP <-> Cytosine + alpha-D-Ribose 5-phosphate  (cytosol)
   Genes: prag:EKN56_03970

28. P1,P4-Bis(5'-Uridyl)-Tetraphosphate Uridylohydrolase (rxn00714_c), EC 3.6.1.17
   UppppU + H2O -> UTP + H+ + UMP  (cytosol)
   Genes: ruk:A4V00_00475 or pas:Pars_2202

29. CTP synthase (rxn33242_c), EC 6.3.4.2
   UTP + H2O + ATP + L-Glutamine -> ADP + Phosphate + L-Glutamate + CTP + 2 H+  (cytosol)
   Genes: gva:HMPREF0424_0382

30. CTP aminohydrolase (rxn00407_c), EC 3.5.4.13
   H2O + CTP + H+ <-> NH3 + UTP  (cytosol)
   Genes: gva:HMPREF0424_1348

31. Utp:Ammonia Ligase (Adp-Forming) (rxn32058_c), EC 6.3.4.2
   ATP + NH3 + UTP -> ADP + Phosphate + CTP + 2 H+  (cytosol)
   Genes: gva:HMPREF0424_0382

32. 5'-Nucleotidase (Dcmp) (rxn29952_c), EC 3.1.3.-, 3.1.3.5
   H2O + dCMP -> Deoxycytidine + Phosphate  (cytosol)
   Genes: bana:BARAN1_0251

33. Cytidine-5'-Monophosphate Phosphohydrolase (rxn32982_c), EC 3.1.3.5, 3.1.3.91
   H2O + CMP -> Cytidine + Phosphate  (cytosol)
   Genes: bana:BARAN1_0251

34. ATP:pseudouridine 5'-phosphotransferase (rxn02375_c), EC 2.7.1.83
   Pseudouridine + ATP <-> Pseudouridine 5'-phosphate + ADP + H+  (cytosol)
   Genes: gva:HMPREF0424_0317